Organism: Danio rerio

Receptors in cell-cell communication lists:
1. tek (Angiopoietin-1 receptor): listed by CellChatDB, ConnectomeDB2025; ANGPT signalling; secreted signaling; inferred from the human pair; PMID 20651738, 12427764, 8980223, 8980224, 9723709
2. itga5: listed by ConnectomeDB2025; inferred from the human pair; PMID 15781448
3. itgb1a: listed by ConnectomeDB2025; inferred from the human pair; PMID 15690488, 15781448, 19379779
4. tie1 (Tyrosine-protein kinase receptor Tie-1 (Fragment)): listed by ConnectomeDB2025; inferred from the human pair; PMID 11172728, 15851516

Ligand: angpt1